A KEGG organism pathway
Organism: Niallia taxi (Prokaryotes > Bacteria > Bacilli > Niallia)
Projected from a reference pathway through KEGG orthologs, so not all of it need apply to this organism.

Reaction sequence 1:
Step 1: UDP-glucose => UDP-glucuronate. UDP-glucose + H2O + 2 NAD+ <=> UDP-glucuronate + 2 NADH + 2 H+ (R00286, EC 1.1.1.22). Catalysed by UDPglucose 6-dehydrogenase: NQZ71_04215, NQZ71_04495.
Step 2: UDP-glucuronate <=> UDP-D-galacturonate (R01385, EC 5.1.3.6). Catalysed by UDP-glucuronate 4-epimerase: NQZ71_04195.

Further reactions:
beta-D-Glucuronoside => D-Glucuronate. H2O + beta-D-Glucuronoside <=> D-Glucuronate + Alcohol (R01478, EC 3.2.1.31). Catalysed by beta-glucuronidase: NQZ71_25140.
Ascorbate => L-Ascorbate 6-phosphate. Protein N(pi)-phospho-L-histidine + Ascorbate <=> Protein histidine + L-Ascorbate 6-phosphate (R07671, EC 2.7.1.194). Catalysed by ascorbate PTS system EIIB component: NQZ71_22875; ascorbate PTS system EIIC component: NQZ71_22870.
L-Ribulose 5-phosphate <=> D-Xylulose 5-phosphate (R05850, EC 5.1.3.4). Catalysed by L-ribulose-5-phosphate 4-epimerase: araD (NQZ71_16855).
D-Glucuronolactone <=> D-Glucarate. D-Glucuronolactone + NAD+ + 2 H2O <=> D-Glucarate + NADH + H+ (R02957, EC 1.2.1.3). Catalysed by aldehyde dehydrogenase (NAD+): NQZ71_11640, NQZ71_20725.
2,5-Dioxopentanoate <=> 2-Oxoglutarate. 2,5-Dioxopentanoate + NADP+ + H2O <=> 2-Oxoglutarate + NADPH + H+ (R00264, EC 1.2.1.3). Catalysed by aldehyde dehydrogenase (NAD+): NQZ71_11640, NQZ71_20725.

Compounds on the reference map, across all species:
Pyruvate; 2-Oxoglutarate; UDP-glucose; Ascorbate; GDP-mannose; myo-Inositol; UDP-glucuronate; D-Glucuronate; D-Arabinose; D-Xylulose 5-phosphate; L-Arabinose; D-Galacturonate; 2,5-Dioxopentanoate; L-Arabinonate; D-Tagaturonate; UDP-D-galacturonate; 3-Dehydro-L-gulonate; D-Arabinono-1,4-lactone; 5-Dehydro-4-deoxy-D-glucarate; 2-Dehydro-3-deoxy-L-arabinonate; L-Gulonate; D-Glucarate; D-Arabinonate; D-Galactarate; L-Gulono-1,4-lactone; Monodehydroascorbate; L-Ribulose 5-phosphate; L-Arabinono-1,4-lactone; L-Galactono-1,4-lactone; 2-Hydroxy-3-oxopropanoate; Threonate; L-Galactose; GDP-L-galactose; D-Glucuronolactone; beta-D-Glucuronoside; 3-Dehydro-L-threonate; L-xylo-Hexulonolactone; L-Xylulose 5-phosphate; 2-Dehydro-3-deoxy-D-xylonate; 2-Dehydro-3-deoxy-D-glucarate; 1-Phospho-alpha-D-galacturonate; (4R,5S)-4,5,6-Trihydroxy-2,3-dioxohexanoate; D-Glucuronate 1-phosphate; L-Xylonate; L-Lyxonate; Dehydroascorbate; Dehydro-D-arabinono-1,4-lactone; 3-Dehydro-L-gulonate 6-phosphate; L-Gulose; L-Gulose 1-phosphate; GDP-L-gulose; beta-L-Galactose 1-phosphate; L-Galactonate; L-Ascorbate 6-phosphate; D-Galactaro-1,5-lactone; D-Galactaro-1,4-lactone; L-Galactono-1,5-lactone

The pathway described above: Ascorbate and aldarate metabolism - Niallia taxi
KEGG pathway ntx00053
Class: Metabolism > Carbohydrate metabolism

Modules complete in this genome:
UDP-GlcA/GalA biosynthesis, UDP-Glc => UDP-GlcA => UDP-GalA (M00999)

Related pathways:
Citrate cycle (TCA cycle); Pentose and glucuronate interconversions; Fructose and mannose metabolism; Amino sugar and nucleotide sugar metabolism; Glyoxylate and dicarboxylate metabolism
